Organism: Gallus gallus

Inferred computationally, by protein orthology, from the curated human pathway; names of forms and residue numbers follow that pathway's proteins.

Steps, following the curated links (steps without a link are placed after those that make their inputs):

Step 1. Arachidonate is oxidised to 12R-HpETE by ALOX12B
Equation: AA + O2 → 12R-HpETE
Location: cytosol
Enzyme or catalyst: ALOX12B:Fe2+, arachidonate 12(S)-lipoxygenase activity (EC 1.13.11.31)
Where:
  AA = arachidonate
  ALOX12B:Fe2+ = complex of Fe2+, ALOX12B (ALOX15B)
PMID: 9618483
Next: step 3, step 2

Step 2. 12R-HpETE is reduced to 12R-HETE by GPX1/2/4
Equation: 12R-HpETE + 2 GSH → 12R-HETE + H2O + GSSG
Location: cytosol
Enzyme or catalyst: GPX1/2/4, glutathione peroxidase activity (EC 1.11.1.9)
Where:
  GSH = glutathionate(1-)
  GSSG = glutathione disulfide(2-)
  GPX1/2/4 = any of GPX1 tetramer, L-selenocysteine-residue-GPX4(?-197), GPX2 tetramer
  GPX1 tetramer = complex of 4 L-selenocysteine residue-GPX1
  L-selenocysteine residue-GPX1: with L-selenocysteine residue at 49
  L-selenocysteine-residue-GPX4(?-197): with L-selenocysteine residue at 73
  GPX2 tetramer = complex of 4 L-selenocysteine-residue-GPX2
  L-selenocysteine-residue-GPX2: with L-selenocysteine residue at 40
PMID: 11115402, 8428933, 6816802

Step 3. ALOXE3 isomerises 12R-HpETE to HXA3
Equation: 12R-HpETE → HXA3
Location: cytosol
Enzyme or catalyst: ALOXE3 (ALOX15B), hydroperoxy icosatetraenoate isomerase activity (EC 5.4.4.7)
Where:
  HXA3 = hepoxilin A3(1-)
PMID: 12881489, 26370990, 21558561, 15629692

Step 4. 12S-HpETE is reduced to 12S-HETE by GPX1/2/4
Equation: 2 GSH + 12S-HpETE → H2O + 12S-HETE + GSSG
Location: cytosol
Enzyme or catalyst: GPX1/2/4, glutathione peroxidase activity (EC 1.11.1.9)
PMID: 11115402, 8428933, 6816802

Participating genes (4): ALOX15B, GPX1, GPX2, GPX4

These steps make up the pathway: Synthesis of 12-eicosatetraenoic acid derivatives
Reactome R-GGA-2142712; GO: lipoxygenase pathway (GO:0019372)

Parent pathway: Arachidonate metabolism

PMID: 19244215